Fatty acids biosynthesis in Sandaracinobacteroides saxicola M6

Genome GCF_014117445.1 (Alphaproteobacteria); 14 of 15 orthologous groups present.

- AccA, Acetyl-CoA carboxylase alpha subunit (COG0825; EC 6.4.1.2): H3309_RS13750 (WP_182295256.1, 310 aa)
  hydrogencarbonate + acetyl-CoA + ATP = malonyl-CoA + ADP + phosphate + H(+)
- AccB, Biotin carboxyl carrier protein (COG0511): H3309_RS12760 (WP_182295072.1, 154 aa)
- AccD, Acetyl-CoA carboxylase beta subunit (COG0777; EC 6.4.1.2): H3309_RS15420 (WP_182295772.1, 286 aa)
  hydrogencarbonate + acetyl-CoA + ATP = malonyl-CoA + ADP + phosphate + H(+)
- FabD, Malonyl CoA-acyl carrier protein transacylase (COG0331; EC 2.3.1.39): H3309_RS13555 (WP_243453933.1, 296 aa)
  holo-[ACP] + malonyl-CoA = malonyl-[ACP] + CoA
- FabH, 3-oxoacyl-[acyl-carrier-protein] synthase III (COG0332; EC 2.3.1.41;EC 2.3.1.180): H3309_RS04115 (WP_182297506.1, 371 aa), H3309_RS04410 (WP_182297557.1, 319 aa)
  a fatty acyl-[ACP] + malonyl-[ACP] + H(+) = a 3-oxoacyl-[ACP] + holo-[ACP] + CO2; malonyl-[ACP] + acetyl-CoA + H(+) = 3-oxobutanoyl-[ACP] + CO2 + CoA
- FabG, 3-oxoacyl-[acyl-carrier-protein] reductase (COG1028; EC 1.1.1.100): H3309_RS00370 (WP_182296432.1, 252 aa), H3309_RS02030 (WP_182297046.1, 256 aa), H3309_RS02140 (WP_182297081.1, 264 aa), H3309_RS02810 (WP_182297275.1, 264 aa), H3309_RS03205 (WP_182297344.1, 243 aa), H3309_RS03230 (WP_182297349.1, 255 aa), H3309_RS03505 (WP_182297399.1, 250 aa), H3309_RS06370 (WP_182297906.1, 253 aa), H3309_RS07070 (WP_207791569.1, 245 aa), H3309_RS07115 (WP_182298040.1, 267 aa), H3309_RS07130 (WP_182298043.1, 258 aa), H3309_RS07150 (WP_182298047.1, 256 aa), H3309_RS07835 (WP_182298199.1, 237 aa), H3309_RS08320 (WP_182298350.1, 242 aa), H3309_RS08360 (WP_182298364.1, 244 aa), H3309_RS08785 (WP_182294371.1, 297 aa), H3309_RS10155 (WP_182294610.1, 249 aa), H3309_RS10160 (WP_182294611.1, 252 aa), H3309_RS10295 (WP_182294634.1, 267 aa), H3309_RS11070 (WP_182294769.1, 245 aa), H3309_RS11075 (WP_182294770.1, 250 aa), H3309_RS11090 (WP_182294772.1, 236 aa), H3309_RS11125 (WP_182294779.1, 256 aa), H3309_RS11515 (WP_207791501.1, 263 aa), H3309_RS13070 (WP_182295124.1, 254 aa), H3309_RS13130 (WP_182295135.1, 256 aa), H3309_RS13550 (WP_182295206.1, 244 aa), H3309_RS14260 (WP_182298792.1, 240 aa), H3309_RS14455 (WP_243453751.1, 255 aa), H3309_RS14640 (WP_243453754.1, 222 aa), H3309_RS14805 (WP_182295571.1, 1213 aa), H3309_RS14890 (WP_182295605.1, 259 aa), H3309_RS15165 (WP_182295697.1, 254 aa), H3309_RS15285 (WP_182295739.1, 295 aa), H3309_RS16670 (WP_182296229.1, 259 aa)
  a (3R)-hydroxyacyl-[ACP] + NADP(+) = a 3-oxoacyl-[ACP] + NADPH + H(+)
- FabA, 3-hydroxymyristoyl/3-hydroxydecanoyl-[acyl carrier protein] dehydratase (COG0764; EC 4.2.1.59): H3309_RS05965 (WP_182297831.1, 152 aa)
  a (3R)-hydroxyacyl-[ACP] = a (2E)-enoyl-[ACP] + H2O
- FabI, Enoyl-[acyl-carrier-protein] reductase (COG0623; EC 1.3.1.9): H3309_RS11830 (WP_182294898.1, 267 aa)
  a 2,3-saturated acyl-[ACP] + NAD(+) = a (2E)-enoyl-[ACP] + NADH + H(+)
- FabB, 3-oxoacyl-[acyl-carrier-protein] synthase (COG0304; EC 2.3.1.41): H3309_RS12150 (WP_243453717.1, 392 aa), H3309_RS13540 (WP_182298770.1, 418 aa)
  a fatty acyl-[ACP] + malonyl-[ACP] + H(+) = a 3-oxoacyl-[ACP] + holo-[ACP] + CO2
- PaaJ, Acetyl-CoA acetyltransferase (COG0183; EC 2.3.1.9): H3309_RS00290 (WP_182296403.1, 417 aa), H3309_RS06395 (WP_182297910.1, 392 aa), H3309_RS07335 (WP_182298106.1, 403 aa), H3309_RS08475 (WP_182294318.1, 390 aa), H3309_RS11120 (WP_182294778.1, 380 aa), H3309_RS13580 (WP_182295212.1, 392 aa), H3309_RS16700 (WP_182296240.1, 388 aa), H3309_RS16855 (WP_182296294.1, 389 aa)
  2 acetyl-CoA = acetoacetyl-CoA + CoA
- FadB, 3-hydroxyacyl-CoA dehydrogenase (COG1250; EC 1.1.1.35): H3309_RS00295 (WP_182296405.1, 289 aa), H3309_RS00850 (WP_207791535.1, 384 aa), H3309_RS07340 (WP_182298107.1, 726 aa)
  a (3S)-3-hydroxyacyl-CoA + NAD(+) = a 3-oxoacyl-CoA + NADH + H(+)
- CaiD, Enoyl-CoA hydratase/carnithine racemase (COG1024; EC 4.2.1.17;EC 4.2.1.149): H3309_RS00400 (WP_182296443.1, 265 aa), H3309_RS01265 (WP_243453952.1, 252 aa), H3309_RS05995 (WP_182297837.1, 260 aa), H3309_RS06600 (WP_182297944.1, 265 aa), H3309_RS07340 (WP_182298107.1, 726 aa), H3309_RS13595 (WP_182295214.1, 265 aa), H3309_RS14680 (WP_182295546.1, 258 aa), H3309_RS14780 (WP_182295564.1, 344 aa), H3309_RS14785 (WP_182295566.1, 257 aa), H3309_RS14800 (WP_243453759.1, 1829 aa), H3309_RS14925 (WP_182295618.1, 267 aa), H3309_RS15235 (WP_182295721.1, 272 aa), H3309_RS16860 (WP_182296296.1, 322 aa)
  (1) a 4-saturated-(3S)-3-hydroxyacyl-CoA = a (3E)-enoyl-CoA + H2O. (2) a (3S)-3-hydroxyacyl-CoA = a (2E)-enoyl-CoA + H2O; (R)-carnitinyl-CoA = crotonobetainyl-CoA + H2O
- CaiA, Acyl-CoA dehydrogenase (COG1960; EC 1.3.99.-): H3309_RS00120 (WP_182296344.1, 402 aa), H3309_RS00170 (WP_182296363.1, 428 aa), H3309_RS00905 (WP_182296639.1, 405 aa), H3309_RS00910 (WP_182296641.1, 366 aa), H3309_RS05975 (WP_182297833.1, 385 aa), H3309_RS06110 (WP_243453859.1, 406 aa), H3309_RS06805 (WP_182297981.1, 380 aa), H3309_RS06825 (WP_182297985.1, 391 aa), H3309_RS07330 (WP_182298105.1, 598 aa), H3309_RS11110 (WP_182294776.1, 369 aa), H3309_RS11135 (WP_182294781.1, 404 aa), H3309_RS12095 (WP_182294949.1, 402 aa), H3309_RS12100 (WP_182294950.1, 378 aa), H3309_RS12240 (WP_182294975.1, 589 aa), H3309_RS13590 (WP_243453731.1, 375 aa), H3309_RS13790 (WP_182295270.1, 402 aa), H3309_RS13870 (WP_182295300.1, 411 aa), H3309_RS14435 (WP_182295476.1, 379 aa), H3309_RS14440 (WP_182295478.1, 394 aa), H3309_RS14775 (WP_243453940.1, 365 aa), H3309_RS17670 (WP_182294601.1, 387 aa), H3309_RS17685 (WP_182295213.1, 224 aa)
- AcpP, Acyl carrier protein (COG0236): H3309_RS08670 (WP_182294349.1, 77 aa), H3309_RS12145 (WP_182294959.1, 89 aa), H3309_RS13545 (WP_182295205.1, 78 aa)
Not found in this genome: AccC (COG0439)
